Biotin metabolism - Pseudoalteromonas lipolytica
KEGG pathway pdj00780
Organism: Pseudoalteromonas lipolytica (Prokaryotes > Bacteria > other Gammaproteobacteria > Pseudoalteromonas)
Genes are placed on KEGG's reference pathway by orthology. The organism may not use every step.
Class: Metabolism > Metabolism of cofactors and vitamins

Biotin biosynthesis, pimeloyl-ACP/CoA => biotin (module M00123, complete in this genome)
Step 1: Pimeloyl-[acyl-carrier protein] => 8-Amino-7-oxononanoate. Pimeloyl-[acyl-carrier protein] + L-Alanine <=> 8-Amino-7-oxononanoate + Acyl-carrier protein + CO2 (R10124, EC 2.3.1.47). Catalysed by 8-amino-7-oxononanoate synthase: D0907_08560.
Step 2: New starting compound: Pimeloyl-CoA => 8-Amino-7-oxononanoate. Pimeloyl-CoA + L-Alanine <=> 8-Amino-7-oxononanoate + CoA + CO2 (R03210, EC 2.3.1.47). Catalysed by 8-amino-7-oxononanoate synthase: D0907_08560.
Step 3: 8-Amino-7-oxononanoate => 7,8-Diaminononanoate. S-Adenosyl-L-methionine + 8-Amino-7-oxononanoate <=> S-Adenosyl-4-methylthio-2-oxobutanoate + 7,8-Diaminononanoate (R03231, EC 2.6.1.62). Catalysed by adenosylmethionine---8-amino-7-oxononanoate aminotransferase: D0907_08570.
Step 4: 7,8-Diaminononanoate => Dethiobiotin. ATP + 7,8-Diaminononanoate + CO2 <=> ADP + Orthophosphate + Dethiobiotin (R03182, EC 6.3.3.3). Catalysed by dethiobiotin synthetase: bioD (D0907_08550).
Step 5: Dethiobiotin => Biotin. Dethiobiotin + Sulfur donor + 2 S-Adenosyl-L-methionine + 2 e- + 2 H+ <=> Biotin + 2 L-Methionine + 2 5'-Deoxyadenosine (R01078, EC 2.8.1.6). Catalysed by biotin synthase: bioB (D0907_08565).

Pimeloyl-ACP biosynthesis, BioC-BioH pathway, malonyl-ACP => pimeloyl-ACP (module M00572, partly present)
Step 1: Malonyl-[acyl-carrier protein] => Malonyl-[acp] methyl ester. S-Adenosyl-L-methionine + Malonyl-[acyl-carrier protein] <=> S-Adenosyl-L-homocysteine + Malonyl-[acp] methyl ester (R09543, EC 2.1.1.197). Catalysed by malonyl-CoA O-methyltransferase: D0907_08555.
Step 2: Malonyl-[acp] methyl ester => 3-Ketoglutaryl-[acp] methyl ester. Malonyl-[acp] methyl ester + Malonyl-[acyl-carrier protein] <=> 3-Ketoglutaryl-[acp] methyl ester + CO2 + Acyl-carrier protein (R10115, EC 2.3.1.179, 2.3.1.41). Catalysed by 3-oxoacyl-[acyl-carrier-protein] synthase I: D0907_10650, D0907_16590; 3-oxoacyl-[acyl-carrier-protein] synthase II: D0907_09205, D0907_16605.
Step 3: 3-Ketoglutaryl-[acp] methyl ester => 3-Hydroxyglutaryl-[acp] methyl ester. 3-Ketoglutaryl-[acp] methyl ester + NADPH + H+ <=> 3-Hydroxyglutaryl-[acp] methyl ester + NADP+ (R10116, EC 1.1.1.100). Catalysed by 3-oxoacyl-[acyl-carrier protein] reductase: D0907_08030, fabG (D0907_09215), fabG (D0907_16600).
Step 4: 3-Hydroxyglutaryl-[acp] methyl ester => Enoylglutaryl-[acp] methyl ester. 3-Hydroxyglutaryl-[acp] methyl ester <=> Enoylglutaryl-[acp] methyl ester + H2O (R10117, EC 4.2.1.59). Catalysed by 3-hydroxyacyl-[acyl-carrier-protein] dehydratase: fabZ (D0907_05635).
Step 5: Enoylglutaryl-[acp] methyl ester => Glutaryl-[acp] methyl ester. Reaction R10118. No gene is listed for this step.
Step 6: Glutaryl-[acp] methyl ester => 3-Ketopimeloyl-[acp] methyl ester. Glutaryl-[acp] methyl ester + Malonyl-[acyl-carrier protein] <=> 3-Ketopimeloyl-[acp] methyl ester + CO2 + Acyl-carrier protein (R10119, EC 2.3.1.179, 2.3.1.41). Catalysed by 3-oxoacyl-[acyl-carrier-protein] synthase I: D0907_10650, D0907_16590; 3-oxoacyl-[acyl-carrier-protein] synthase II: D0907_09205, D0907_16605.
Step 7: 3-Ketopimeloyl-[acp] methyl ester => 3-Hydroxypimeloyl-[acp] methyl ester. 3-Ketopimeloyl-[acp] methyl ester + NADPH + H+ <=> 3-Hydroxypimeloyl-[acp] methyl ester + NADP+ (R10120, EC 1.1.1.100). Catalysed by 3-oxoacyl-[acyl-carrier protein] reductase: D0907_08030, fabG.
Step 8: 3-Hydroxypimeloyl-[acp] methyl ester => Enoylpimeloyl-[acp] methyl ester. 3-Hydroxypimeloyl-[acp] methyl ester <=> Enoylpimeloyl-[acp] methyl ester + H2O (R10121, EC 4.2.1.59). Catalysed by 3-hydroxyacyl-[acyl-carrier-protein] dehydratase: fabZ.
Step 9: Enoylpimeloyl-[acp] methyl ester => Pimeloyl-[acyl-carrier protein] methyl ester. Reaction R10122. No gene is listed for this step.
Step 10: Pimeloyl-[acyl-carrier protein] methyl ester => Pimeloyl-[acyl-carrier protein]. Pimeloyl-[acyl-carrier protein] methyl ester + H2O <=> Pimeloyl-[acyl-carrier protein] + Methanol (R09725, EC 3.1.1.85). Catalysed by pimeloyl-[acyl-carrier protein] methyl ester esterase: bioH (D0907_15460).

Further reactions
8-Amino-7-(carboxyamino)nonanoate => Dethiobiotin. 8-Amino-7-(carboxyamino)nonanoate + ATP <=> Dethiobiotin + ADP + Orthophosphate (R12934, EC 6.3.3.3). Catalysed by dethiobiotin synthetase: bioD.
Biotin => Biotinyl-5'-AMP. ATP + Biotin <=> Diphosphate + Biotinyl-5'-AMP (R01074, EC 6.3.4.15). Catalysed by BirA family transcriptional regulator, biotin operon repressor / biotin---[acetyl-CoA-carboxylase] ligase: birA (D0907_15800).
Biotinyl-5'-AMP => Holo-[carboxylase]. Biotinyl-5'-AMP + Apo-[carboxylase] <=> AMP + Holo-[carboxylase] (R05145, EC 6.3.4.15). Catalysed by BirA family transcriptional regulator, biotin operon repressor / biotin---[acetyl-CoA-carboxylase] ligase: birA.

Modules complete in this genome
Biotin biosynthesis, pimeloyl-ACP/CoA => biotin (M00123)
